1-deoxy-D-xylulose 5-phosphate biosynthesis in Actinomyces howellii

Class: Metabolic intermediate biosynthesis. Proteins placed by automatic annotation (unreviewed entries).

Sub-pathway: 1-deoxy-D-xylulose 5-phosphate from D-glyceraldehyde 3-phosphate and pyruvate
Step 1 of 1: 1-deoxy-D-xylulose-5-phosphate synthase (EC 2.2.1.7). Genes: dxs (NCTC11636_00247, A0A448HDN7)
  D-glyceraldehyde 3-phosphate + pyruvate + H(+) = 1-deoxy-D-xylulose 5-phosphate + CO2 [RHEA:12605]
